AMP biosynthesis via de novo pathway in Streptomyces mexicanus

Class: Purine metabolism. Proteins placed by automatic annotation (unreviewed entries).

Sub-pathway: AMP from IMP
Step 1 of 2: adenylosuccinate synthase (EC 6.3.4.4). Genes: purA (H1R13_34485, A0A7X1I6W0)
  IMP + L-aspartate + GTP = N(6)-(1,2-dicarboxyethyl)-AMP + GDP + phosphate + 2 H(+) [RHEA:15753]
Step 2 of 2: adenylosuccinate lyase (EC 4.3.2.2). Genes: purB (H1R13_31740, A0A7X1I5Z3)
  N(6)-(1,2-dicarboxyethyl)-AMP = fumarate + AMP [RHEA:16853]
  (2S)-2-[5-amino-1-(5-phospho-beta-D-ribosyl)imidazole-4-carboxamido]succinate = 5-amino-1-(5-phospho-beta-D-ribosyl)imidazole-4-carboxamide + fumarate [RHEA:23920]
Step 2 of 2: adenylosuccinate lyase (EC 4.3.2.2). Genes: H1R13_04800 (A0A7X1LPB7)
  (2S)-2-[5-amino-1-(5-phospho-beta-D-ribosyl)imidazole-4-carboxamido]succinate = 5-amino-1-(5-phospho-beta-D-ribosyl)imidazole-4-carboxamide + fumarate [RHEA:23920]
  N(6)-(1,2-dicarboxyethyl)-AMP = fumarate + AMP [RHEA:16853]
